MapMan bin: Protein homeostasis > ubiquitin-proteasome system > 26S proteasome > 20S core particle > beta-type components > component beta type-7
Species: Salvia bowleyana
Database: MapMan bin assignment (PLAZA 5.0)
Identifier: 19.2.5.1.2.7
Parent bin: Protein homeostasis > ubiquitin-proteasome system > 26S proteasome > 20S core particle > beta-type components

Genes assigned to this bin (1):
- SalBow1G6795
